Methylglyoxal Metabolism in Kitasatospora mediocidica KCTC 9733
Subsystem of EMBL GEMs Kitasatospora mediocidica KCTC 9733, a genome-scale metabolic model of Kitasatospora mediocidica KCTC 9733. It holds 4 reactions and 5 genes.
The model file names no subsystems; reactions are grouped by the subsystem or pathway that their identifiers have in BiGG, VMH, KEGG or MetaCyc, so a group may be only a fragment of its pathway.

reaction | equation | compartment | EC | gene rule | PMID
MGSA: Methylglyoxal synthase | Dihydroxyacetone phosphate → Methylglyoxal + Phosphate | cytosol | 4.2.3.3 | none (spontaneous) | -
ALR2: Aldose reductase (methylglyoxal) | H+ + Methylglyoxal + NADPH → Acetol + NADP+ | cytosol | 1.1.1.- | WP_035796116.1 or WP_035804442.1 or WP_035804620.1 | -
LGTHL: Lactoylglutathione lyase | Reduced glutathione + Methylglyoxal → (R)-S-Lactoylglutathione | cytosol | 4.4.1.5 | WP_035805187.1 | -
GLYOX: Hydroxyacylglutathione hydrolase | H2O + (R)-S-Lactoylglutathione → Reduced glutathione + H+ + D-Lactate | cytosol | 3.1.2.6 | WP_035800003.1 | -

Genes: WP_035796116.1, WP_035804442.1, WP_035804620.1, WP_035800003.1, WP_035805187.1